Fatty Acid Degradation in Solibacillus silvestris DSM 12223
Subsystem of EMBL GEMs Solibacillus silvestris DSM 12223, a genome-scale metabolic model of Solibacillus silvestris DSM 12223. It holds 3 reactions and 9 genes.
The model file names no subsystems; reactions are grouped by the subsystem or pathway that their identifiers have in BiGG, VMH, KEGG or MetaCyc, so a group may be only a fragment of its pathway.

1. Acyl-CoA dehydrogenase (butanoyl-CoA) (ACOAD1), EC 1.3.99.2
   Crotonoyl-CoA + H+ + NADH → Butanoyl-CoA + NAD+  (cytosol)
   Genes: WP_008403107.1 or WP_008404507.1 or WP_008404510.1 or WP_008404527.1 or WP_008408628.1 or WP_008408692.1

2. Acyl-CoA dehydrogenase (hexanoyl-CoA) (ACOAD2), EC 1.3.1.44
   H+ + Trans-Hex-2-enoyl-CoA + NADH → Hexanoyl-CoA (n-C6:0CoA) + NAD+  (cytosol)
   Genes: WP_008404507.1 or WP_008404510.1 or WP_008408628.1

3. Fatty acid  CoA ligase  tetradecanoate (FACOAL140)
   ATP + CoA + Tetradecanoate (n-C14:0) → AMP + Diphosphate + Tetradecanoyl-CoA (n-C14:0CoA)  (cytosol)
   Genes: WP_008405024.1 or WP_008405265.1 or WP_008406433.1